L-histidine biosynthesis in Phytohabitans flavus

Class: Amino-acid biosynthesis. Proteins placed by automatic annotation (unreviewed entries).

Sub-pathway: L-histidine from 5-phospho-alpha-D-ribose 1-diphosphate
Step 1 of 9: ATP phosphoribosyltransferase (EC 2.4.2.17). Genes: hisG (Pflav_007170, A0A6F8XKG8)
  1-(5-phospho-beta-D-ribosyl)-ATP + diphosphate = 5-phospho-alpha-D-ribose 1-diphosphate + ATP [RHEA:18473]
Step 2 of 9: phosphoribosyl-ATP diphosphatase (EC 3.6.1.31). Genes: hisE (Pflav_007160, A0A6F8XKG2)
  1-(5-phospho-beta-D-ribosyl)-ATP + H2O = 1-(5-phospho-beta-D-ribosyl)-5'-AMP + diphosphate + H(+) [RHEA:22828]
Step 3 of 9: phosphoribosyl-AMP cyclohydrolase (EC 3.5.4.19); phosphoribosyl-ATP diphosphatase (EC 3.6.1.31). Genes: hisI (Pflav_003630, A0A6F8XJG9)
  1-(5-phospho-beta-D-ribosyl)-5'-AMP + H2O = 1-(5-phospho-beta-D-ribosyl)-5-[(5-phospho-beta-D-ribosylamino)methylideneamino]imidazole-4-carboxamide [RHEA:20049]
  1-(5-phospho-beta-D-ribosyl)-ATP + H2O = 1-(5-phospho-beta-D-ribosyl)-5'-AMP + diphosphate + H(+) [RHEA:22828]
Step 4 of 9: 1-(5-phosphoribosyl)-5-[(5-phosphoribosylamino)methylideneamino]imidazole-4-carboxamide isomerase (EC 5.3.1.16). Genes: hisA (Pflav_003340, A0A6F8XJD1)
  1-(5-phospho-beta-D-ribosyl)-5-[(5-phospho-beta-D-ribosylamino)methylideneamino]imidazole-4-carboxamide = 5-[(5-phospho-1-deoxy-D-ribulos-1-ylimino)methylamino]-1-(5-phospho-beta-D-ribosyl)imidazole-4-carboxamide [RHEA:15469]
Step 5 of 9: imidazole glycerol-phosphate synthase (EC 4.3.2.10). Genes: hisF (Pflav_003350, A0A6F8XJD7)
  5-[(5-phospho-1-deoxy-D-ribulos-1-ylimino)methylamino]-1-(5-phospho-beta-D-ribosyl)imidazole-4-carboxamide + L-glutamine = D-erythro-1-(imidazol-4-yl)glycerol 3-phosphate + 5-amino-1-(5-phospho-beta-D-ribosyl)imidazole-4-carboxamide + L-glutamate + H(+) [RHEA:24793]
Step 6 of 9: imidazoleglycerol-phosphate dehydratase (EC 4.2.1.19). Genes: hisB (Pflav_003310, A0A6F8XJF3)
  D-erythro-1-(imidazol-4-yl)glycerol 3-phosphate = 3-(imidazol-4-yl)-2-oxopropyl phosphate + H2O [RHEA:11040]
Step 8 of 9: histidinol-phosphatase (EC 3.1.3.15). Genes: hisN (Pflav_080490, A0A6F8Y6I3)
  L-histidinol phosphate + H2O = L-histidinol + phosphate [RHEA:14465]
Step 9 of 9: histidinol dehydrogenase (EC 1.1.1.23). Genes: hisD (Pflav_003300, A0A6F8XJD0)
  L-histidinol + 2 NAD(+) + H2O = L-histidine + 2 NADH + 3 H(+) [RHEA:20641]
